Pathway: Alanine, aspartate and glutamate metabolism - Bubalus kerabau (carabao)
KEGG pathway bke00250
Organism: Bubalus kerabau (carabao) (Eukaryotes > Animals > Mammals > Artiodactyla)
Genes are placed on KEGG's reference pathway by orthology. The organism may not use every step.
Only part of this genome's gene assignments is listed here.
Class: Metabolism > Amino acid metabolism

GABA (gamma-Aminobutyrate) shunt (module M00027, complete in this genome)
(1) L-Glutamate => 4-Aminobutanoate. L-Glutamate <=> 4-Aminobutanoate + CO2 (R00261, EC 4.1.1.15). Catalysed by glutamate decarboxylase: GAD2 (129626225), 129636047, GAD1 (129646314).
(2) 4-Aminobutanoate <=> Succinate semialdehyde. 4-Aminobutanoate + 2-Oxoglutarate <=> Succinate semialdehyde + L-Glutamate (R01648, EC 2.6.1.19). Catalysed by 4-aminobutyrate aminotransferase / (S)-3-amino-2-methylpropionate transaminase: ABAT (129637934).
(3) Succinate semialdehyde => Succinate. Succinate semialdehyde + NAD+ + H2O <=> Succinate + NADH + H+ (R00713, EC 1.2.1.24). Catalysed by succinate-semialdehyde dehydrogenase: ALDH5A1 (129645517).

Further reactions
- L-Glutamate <=> Ammonia + 2-Oxoglutarate. L-Glutamate + NAD+ + H2O <=> 2-Oxoglutarate + Ammonia + NADH + H+ (R00243, EC 1.4.1.3). Catalysed by glutamate dehydrogenase (NAD(P)+): GLUD1 (129621609), 129636722.
- L-Glutamate <=> Ammonia + 2-Oxoglutarate. L-Glutamate + NADP+ + H2O <=> 2-Oxoglutarate + Ammonia + NADPH + H+ (R00248, EC 1.4.1.3). Catalysed by glutamate dehydrogenase (NAD(P)+): GLUD1, 129636722.
- L-Glutamate => L-Glutamine. ATP + L-Glutamate + Ammonia <=> ADP + Orthophosphate + L-Glutamine (R00253, EC 6.3.1.2). Catalysed by glutamine synthetase: GLUL (129653322).
- L-Glutamine => Ammonia + L-Glutamate. L-Glutamine + H2O <=> L-Glutamate + Ammonia (R00256, EC 3.5.1.2, 6.3.5.5). Catalysed by glutaminase: GLS (129646569), GLS2 (129650018); carbamoyl-phosphate synthase / aspartate carbamoyltransferase / dihydroorotase: CAD (129623358).
- Ammonia => Carbamoyl phosphate. 2 ATP + Ammonia + CO2 + H2O <=> 2 ADP + Orthophosphate + Carbamoyl phosphate (R00149, EC 6.3.4.16). Catalysed by carbamoyl-phosphate synthase (ammonia): CPS1 (129647317).
- L-Glutamine => Carbamoyl phosphate. 2 ATP + L-Glutamine + HCO3- + H2O <=> 2 ADP + Orthophosphate + L-Glutamate + Carbamoyl phosphate (R00575, EC 6.3.5.5). Catalysed by carbamoyl-phosphate synthase / aspartate carbamoyltransferase / dihydroorotase: CAD.
- L-Glutamine => D-Glucosamine 6-phosphate. L-Glutamine + D-Fructose 6-phosphate <=> L-Glutamate + D-Glucosamine 6-phosphate (R00768, EC 2.6.1.16). Catalysed by glutamine---fructose-6-phosphate transaminase (isomerizing): GFPT2 (129622327), GFPT1 (129623279).
- L-Glutamine => 5-Phosphoribosylamine. 5-Phosphoribosylamine + Diphosphate + L-Glutamate <=> L-Glutamine + 5-Phospho-alpha-D-ribose 1-diphosphate + H2O (R01072, EC 2.4.2.14). Catalysed by amidophosphoribosyltransferase: PPAT (129657891).
- L-Alanine <=> Pyruvate. L-Alanine + 2-Oxoglutarate <=> Pyruvate + L-Glutamate (R00258, EC 2.6.1.2). Catalysed by alanine transaminase: GPT (129626464), GPT2 (129631122).
- L-Alanine => Pyruvate. L-Alanine + Glyoxylate <=> Pyruvate + Glycine (R00369, EC 2.6.1.44). Catalysed by alanine-glyoxylate transaminase / (R)-3-amino-2-methylpropionate-pyruvate transaminase: AGXT2 (129633078); alanine-glyoxylate transaminase / serine-glyoxylate transaminase / serine-pyruvate transaminase: AGXT (129656377).
- L-Aspartate <=> Oxaloacetate. L-Aspartate + 2-Oxoglutarate <=> Oxaloacetate + L-Glutamate (R00355, EC 2.6.1.1). Catalysed by aspartate aminotransferase, cytoplasmic: GOT1 (129637086), GOT1L1 (129644603); aspartate aminotransferase, mitochondrial: GOT2 (129630956).
- L-Aspartate => Oxaloacetate. L-Aspartate + H2O + Oxygen <=> Oxaloacetate + Ammonia + Hydrogen peroxide (R00357, EC 1.4.3.2). Catalysed by L-amino-acid oxidase: IL4I1 (129631937).
- D-Aspartate => Oxaloacetate. D-Aspartate + H2O + Oxygen <=> Oxaloacetate + Ammonia + Hydrogen peroxide (R00359, EC 1.4.3.1). Catalysed by D-aspartate oxidase: DDO (129619816).
- L-Asparagine => L-Aspartate. L-Asparagine + H2O <=> L-Aspartate + Ammonia (R00485, EC 3.5.1.1). Catalysed by L-asparaginase / beta-aspartyl-peptidase: ASRGL1 (129652434).
- L-Aspartate => N-Acetyl-L-aspartate. Acetyl-CoA + L-Aspartate <=> CoA + N-Acetyl-L-aspartate (R00487, EC 2.3.1.17). Catalysed by aspartate N-acetyltransferase: ASPNAT (129657340).
- N-Acetyl-L-aspartate => L-Aspartate. N-Acetyl-L-aspartate + H2O <=> Acetate + L-Aspartate (R00488, EC 3.5.1.15). Catalysed by aspartoacylase: ASPA (129649457).
- L-Aspartate <=> L-Asparagine. ATP + L-Aspartate + L-Glutamine + H2O <=> AMP + Diphosphate + L-Asparagine + L-Glutamate (R00578, EC 6.3.5.4). Catalysed by asparagine synthase (glutamine-hydrolysing): ASNS (129658929).
- L-Aspartate => N6-(1,2-Dicarboxyethyl)-AMP. GTP + IMP + L-Aspartate <=> GDP + Orthophosphate + N6-(1,2-Dicarboxyethyl)-AMP (R01135, EC 6.3.4.4). Catalysed by adenylosuccinate synthase: ADSS1 (129634526), ADSS2 (129652961).
- N6-(1,2-Dicarboxyethyl)-AMP => Fumarate. N6-(1,2-Dicarboxyethyl)-AMP <=> Fumarate + AMP (R01083, EC 4.3.2.2). Catalysed by adenylosuccinate lyase: ADSL (129642119).
- L-Aspartate => N-Carbamoyl-L-aspartate. Carbamoyl phosphate + L-Aspartate <=> Orthophosphate + N-Carbamoyl-L-aspartate (R01397, EC 2.1.3.2). Catalysed by carbamoyl-phosphate synthase / aspartate carbamoyltransferase / dihydroorotase: CAD.
- L-Aspartate => N-(L-Arginino)succinate. ATP + L-Citrulline + L-Aspartate <=> AMP + Diphosphate + N-(L-Arginino)succinate (R01954, EC 6.3.4.5). Catalysed by argininosuccinate synthase: ASS1 (129623655).
- N-(L-Arginino)succinate => Fumarate. N-(L-Arginino)succinate <=> Fumarate + L-Arginine (R01086, EC 4.3.2.1). Catalysed by argininosuccinate lyase: ASL (129638183).
- N-Acetyl-L-aspartate => N-Acetylaspartylglutamate. ATP + N-Acetyl-L-aspartate + L-Glutamate <=> ADP + Orthophosphate + N-Acetylaspartylglutamate (R10678, EC 6.3.2.41, 6.3.2.42). Catalysed by N-acetylaspartylglutamate/N-acetylaspartylglutamylglutamate synthase: RIMKLA (129655599).
- N-Acetylaspartylglutamate => N-Acetyl-L-aspartate. N-Acetylaspartylglutamate + H2O <=> N-Acetyl-L-aspartate + L-Glutamate (R10687, EC 3.4.17.21). Catalysed by glutamate carboxypeptidase II (folate hydrolase 1): FOLH1 (129652696).
- N-Acetylaspartylglutamate => N-Acetylaspartylglutamylglutamate. ATP + N-Acetylaspartylglutamate + L-Glutamate <=> ADP + Orthophosphate + N-Acetylaspartylglutamylglutamate (R10693, EC 6.3.2.42). Catalysed by N-acetylaspartylglutamate/N-acetylaspartylglutamylglutamate synthase: RIMKLA.
- N-Acetylaspartylglutamylglutamate => N-Acetylaspartylglutamate. N-Acetylaspartylglutamylglutamate + H2O <=> N-Acetylaspartylglutamate + L-Glutamate (R10688, EC 3.4.17.21). Catalysed by glutamate carboxypeptidase II (folate hydrolase 1): FOLH1.

Modules complete in this genome
- GABA (gamma-Aminobutyrate) shunt (M00027)
